One subsystem of 2382163.3 (emmamglass/ProbioticsAndWomensHealth), a genome-scale metabolic model of Streptococcus koreensis: 14 reactions and 19 genes.
The model file names no subsystems; reactions are grouped by the subsystem or pathway that their identifiers have in BiGG, VMH, KEGG or MetaCyc, so a group may be only a fragment of its pathway.
Gene identifiers with a prefix, such as dmt:DESME_06570, appear to be sequence matches in KEGG and can belong to other species.

1. L-O-Phosphoserine phosphohydrolase, EC 3.1.3.3
   phosphoserine + H2O => Phosphate + L-Serine  (cytosol)
   Genes: dmt:DESME_06570 or obj:EIO64_02585

2. L-Serine Ammonia-Lyase, EC 4.2.1.13, 4.3.1.17, 4.3.1.19
   L-Serine => NH3 + Pyruvate  (cytosol)
   Genes: ski:D7D50_01040 or ski:D7D50_03255 or ski:D7D50_03250

3. Tryptophan Synthase, EC 4.2.1.20
   L-Serine + Indoleglycerol phosphate <=> H2O + L-Tryptophan + Glyceraldehyde3-phosphate  (cytosol)
   Genes: ski:D7D50_06715 or ski:D7D50_06720 or ski:D7D50_00225

4. 5,10-Methylenetetrahydrofolate:glycine hydroxymethyltransferase, EC 2.1.2.1
   L-Serine + Tetrahydrofolate <=> H2O + Glycine + 5-10-Methylenetetrahydrofolate  (cytosol)
   Genes: ski:D7D50_07890

5. Aspartate Kinase, EC 2.7.2.4
   ATP + L-Aspartate <=> 4-Phospho-L-aspartate + ADP  (cytosol)
   Genes: ski:D7D50_00895

6. Aspartate-Semialdehyde Dehydrogenase, EC 1.2.1.11
   NADPH + H+ + 4-Phospho-L-aspartate <=> L-Aspartate4-semialdehyde + NADP + Phosphate  (cytosol)
   Genes: sip:N597_04060 or kci:CKCE_0405

7. Homoserine Dehydrogenase, EC 1.1.1.3
   NAD + L-Homoserine <=> NADH + H+ + L-Aspartate4-semialdehyde  (cytosol)
   Genes: ski:D7D50_06835

8. Homoserine Dehydrogenase, EC 1.1.1.3
   NADP + L-Homoserine <=> NADPH + H+ + L-Aspartate4-semialdehyde  (cytosol)
   Genes: ski:D7D50_06835

9. L-2,4-diaminobutyrate:2-oxoglutarate 4-aminotransferase, EC 2.6.1.-, 2.6.1.76
   L-Glutamate + L-Aspartate4-semialdehyde <=> L-2,4-Diaminobutyrate + 2-Oxoglutarate  (cytosol)
   Genes: mmob:F6R98_00885

10. ATP:L-homoserine O-phosphotransferase, EC 2.7.1.39
   L-Homoserine + ATP => O-Phospho-L-homoserine + ADP + H+  (cytosol)
   Genes: ski:D7D50_06840

11. O-Phospho-L-homoserine phospho-lyase (adding water), EC 4.2.3.1, 4.2.99.2
   H2O + O-Phospho-L-homoserine => Phosphate + L-Threonine  (cytosol)
   Genes: ski:D7D50_02525

12. L-serine dehydratase, EC 4.3.1.19
   L-Threonine => 2-Oxobutyrate + NH3  (cytosol)
   Genes: ski:D7D50_01040

13. R09800, EC 3.5.4.44
   Ectoine + H2O <=> (2S)-2-acetamido-4-aminobutanoate  (cytosol)
   Genes: nbg:DV706_10725 or palg:HFP57_02005

14. dihydrolipoylprotein:NAD+ oxidoreductase, EC 1.8.1.4
   Dihydrolipolprotein + NAD <=> Lipoylprotein + NADH + H+  (cytosol)
   Genes: ski:D7D50_08000

Genes: dmt:DESME_06570, obj:EIO64_02585, ski:D7D50_01040, ski:D7D50_03255, ski:D7D50_03250, ski:D7D50_00895, ski:D7D50_06840, sip:N597_04060, kci:CKCE_0405, ski:D7D50_06715, ski:D7D50_06720, ski:D7D50_00225, ski:D7D50_06835, mmob:F6R98_00885, nbg:DV706_10725, palg:HFP57_02005, ski:D7D50_02525, ski:D7D50_07890, ski:D7D50_08000

Subsystem: Glycine, serine and threonine metabolism